Hippo signaling pathway - multiple species - Trachypithecus francoisi (Francois's langur)
KEGG pathway tfn04392
Organism: Trachypithecus francoisi (Francois's langur) (Eukaryotes > Animals > Mammals > Primates)
Derived from the reference map by orthology, which does not show that the pathway is active here.
Class: Environmental Information Processing > Signal transduction

## Interactions and regulation (reference wiring, genes placed by orthology)
* DCHS1/DCHS2/117086048 [DCHS1_2] indirectly activates the complex of WWC1 + NF2 + FRMD1/FRMD6.
* RASSF1 activates STK3.
* STK3 activates LATS2/LATS1 and MOB1A/MOB1B/117065839 [MOB1] by phosphorylation.
* LATS2/LATS1 inhibits YAP1/WWTR1/117074134 [YAP1] by phosphorylation.
* RASSF6 inhibits STK3.
* FAT4 indirectly activates the complex of WWC1 + NF2 + FRMD1/FRMD6.
* 117070385 [CSNK1E] indirectly activates the complex of WWC1 + NF2 + FRMD1/FRMD6.
* WWC1 indirectly activates the complex of SAV1 + STK3.
* RASSF2/RASSF4 inhibits STK3.
* LATS2/LATS1 inhibits YAP1/117074134 [YAP1] by phosphorylation.
* AJUBA/LIMD1/WTIP inhibits SAV1 and LATS2/LATS1.
* YAP1/WWTR1/117074134 [YAP1] binds TEAD1 group (TEAD1, TEAD3, TEAD4, TEAD2).
* DCHS1/DCHS2/117086048 [DCHS1_2] indirectly activates the complex of WWC1 + NF2.
* FAT4 indirectly activates the complex of WWC1 + NF2.
* 117070385 [CSNK1E] indirectly activates the complex of WWC1 + NF2.
* WWC1 indirectly activates the complex of SAV1 + STK3.
* YAP1/117074134 [YAP1] binds TEAD1 group.
* LATS2/LATS1 inhibits YAP1/117074134 [YAP1].
* PAK1 indirectly activates TEAD1 group.

## Genes
* PAK1 (117081589): serine/threonine-protein kinase PAK 1 isoform X1 [K04409; EC 2.7.11.1]
* STK3 (117078829): serine/threonine-protein kinase 3 [K04412]
* MOB1A (117062043): MOB kinase activator 1 [K06685]
* 117065839: MOB kinase activator 1 [K06685]
* MOB1B (117085515): MOB kinase activator 1 [K06685]
* LATS2 (117063321): serine/threonine-protein kinase LATS2 isoform X1 [K08791; EC 2.7.11.1]
* LATS1 (117097294): serine/threonine-protein kinase LATS1 isoform X1 [K08791; EC 2.7.11.1]
* 117070385: casein kinase I isoform X1 [K08960; EC 2.7.11.1]
* TEAD1 (117079871): transcriptional enhancer factor [K09448]
* TEAD3 (117087105): transcriptional enhancer factor [K09448]
* TEAD4 (117090690): transcriptional enhancer factor [K09448]
* TEAD2 (117091560): transcriptional enhancer factor [K09448]
* RASSF1 (117082000): ras association domain-containing protein 1 isoform X1 [K09850]
* RASSF2 (117068499): Ras association domain-containing protein 2/4 [K09851]
* RASSF4 (117082632): Ras association domain-containing protein 2/4 [K09851]
* RASSF6 (117085500): Ras association domain-containing protein 6 [K09854]
* DCHS1 (117081024): protocadherin-16/23 [K16507]
* DCHS2 (117086047): protocadherin-16/23 [K16507]
* 117086048: protocadherin-16/23 [K16507]
* FAT4 (117085886): protocadherin Fat 4 [K16669]
* AJUBA (117069985): LIM domain-containing protein [K16682]
* LIMD1 (117084019): LIM domain-containing protein [K16682]
* WTIP (117092311): LIM domain-containing protein [K16682]
* NF2 (117096158): merlin isoform X1 [K16684]
* WWC1 (117065496): protein KIBRA [K16685]
* SAV1 (117069664): scaffold protein salvador [K16686]
* 117074134: transcriptional coactivator YAP1 [K16687]
* YAP1 (117079975): transcriptional coactivator YAP1 [K16687]
* WWTR1 (117084037): WW domain-containing transcription regulator protein 1 [K16820]
* FRMD1 (117096872): FERM domain-containing protein 1 [K16821]
* FRMD6 (117069651): FERM domain-containing protein 6 [K16822]
